L-serine biosynthesis in Pseudidiomarina insulisalsae

Class: Amino-acid biosynthesis. Proteins placed by automatic annotation (unreviewed entries).

Sub-pathway: L-serine from 3-phospho-D-glycerate
Step 1 of 3: phosphoglycerate dehydrogenase (EC 1.1.1.95); 2-oxoglutarate reductase (EC 1.1.1.399). Genes: CWI71_11080 (A0A432YAJ5)
  (2R)-3-phosphoglycerate + NAD(+) = 3-phosphooxypyruvate + NADH + H(+) [RHEA:12641]
  (R)-2-hydroxyglutarate + NAD(+) = 2-oxoglutarate + NADH + H(+) [RHEA:49612]
Step 2 of 3: phosphoserine transaminase (EC 2.6.1.52). Genes: serC (CWI71_07285, A0A432YH20)
  O-phospho-L-serine + 2-oxoglutarate = 3-phosphooxypyruvate + L-glutamate [RHEA:14329]
  4-(phosphooxy)-L-threonine + 2-oxoglutarate = (R)-3-hydroxy-2-oxo-4-phosphooxybutanoate + L-glutamate [RHEA:16573]
Step 3 of 3: phosphoserine phosphatase (EC 3.1.3.3). Genes: serB (CWI71_11760, A0A432Y8L1)
  O-phospho-L-serine + H2O = L-serine + phosphate [RHEA:21208]
  O-phospho-D-serine + H2O = D-serine + phosphate [RHEA:24873]
